Organism: Panicum hallii
Source: PhalliiCyc enzyme list, placed on PMN pathways by enzyme name (computationally predicted pathway/genome database)

Steps:
1. H+ + ent-kaurene + dioxygen + NADPH => H2O + NADP+ + ent-kaurenol (EC 1.14.13.78)
   no enzyme is linked to this step in the database
2. ent-kaurenol + NADPH + H+ + dioxygen => ent-kaurenal + NADP+ + 2 H2O (EC 1.14.13.78)
   no enzyme is linked to this step in the database
3. ent-kaurenal + NADPH + dioxygen => ent-kaur-16-en-19-oate + NADP+ + H2O (EC 1.14.13.78)
   enzyme: ent-kaur-16-en-19-al oxidase, encoded by Pahal.4G105800, Pahal.4G106200
4. H+ + ent-kaur-16-en-19-oate + dioxygen + NADPH => ent-7α-hydroxykaur-16-en-19-oate + H2O + NADP+ (EC 1.14.13.79)
   no enzyme is linked to this step in the database
5. ent-7α-hydroxykaur-16-en-19-oate + NADPH + H+ + dioxygen => gibberellin A12-aldehyde + NADP+ + 2 H2O (EC 1.14.13.79)
   no enzyme is linked to this step in the database
6. gibberellin A12-aldehyde + NADPH + dioxygen => gibberellin A12 + NADP+ + H2O (EC 1.14.13.79)
   no enzyme is linked to this step in the database

Genes (2): Pahal.4G105800, Pahal.4G106200

Pathway name: GA12 biosynthesis

Identifier: PWY-5034
Synonyms: gibberellin A12 biosynthesis
Pathway class: Gibberellin and Gibberellin Precursor Biosynthesis
Part of: superpathway of gibberellin GA12 biosynthesis
Linked pathways: gibberellin A12 -> gibberellin biosynthesis I (non C-3, non C-13 hydroxylation) -> gibberellin biosynthesis II (early C-3 hydroxylation) -> gibberellin biosynthesis III (early C-13 hydroxylation); ent-kaurene -> ent-kaurene biosynthesis I
Evidence in the reference record: experimental
References: PMID 12805613

Summary (from the reference record of this pathway):
General information: The conversion of ent-kaurene into GA12 is the second step in the gibberellin biosynthesis pathway. In higher plants, this process occurs in the endoplasmic reticulum. This conversion requires six oxidation steps performed by two multifunctional enzymes: ent-kaurene oxidase, a membrane-associated cytochrome P450 monooxygenase and ent-kaurenoic acid oxidase another P450. The former catalyzes the sequential oxidation of the C-19 methyl group of ent-kaurene via the alcohol and the aldehyde to the carboxylic acid ent-kaurenoic acid; the latter catalyzes the triple oxidation of ent-kaurenoic acid first on C-7, then on C-6 (this step involves the contraction of ring B from six C atoms to five, thereby transforming the ent-kaurane carbon skeleton to the ent-gibberellane structure) and C-7 again to form GA12. GA12 is a branch point gibberellin in higher plants, further undergoing various oxidations and cyclizations to form the whole spectrum of gibberellins.
